Cell cycle organisation > organellar DNA replication > genome stability maintenance > regulatory factor (MSH1)
Cardamine hirsuta, MapMan bin assignment (PLAZA 5.0)

Identifier: 13.5.8.5
Parent bin: Cell cycle organisation > organellar DNA replication > genome stability maintenance

Genes assigned to this bin (1):
- CARHR100420
